Organism: Pan paniscus. Proteins placed by automatic annotation (unreviewed entries).

Sub-pathway: isocitrate from oxaloacetate
Step 1 of 2: citrate synthase (unknown stereospecificity) (EC 2.3.3.16); citrate (Si)-synthase (EC 2.3.3.1). Genes: ENSPPAG00000036762.1 (A0A2R9BCW0)
  oxaloacetate + acetyl-CoA + H2O = citrate + CoA + H(+) [RHEA:16845]
Step 2 of 2: aconitate hydratase (EC 4.2.1.3). Genes: ENSPPAG00000019653.1 (A0A2R8ZLD7)
  citrate = D-threo-isocitrate [RHEA:10336]

Sub-pathway: succinyl-CoA from 2-oxoglutarate (dehydrogenase route)
Step 1 of 1: dihydrolipoyllysine-residue succinyltransferase (EC 2.3.1.61). Genes: ENSPPAG00000031259.1 (A0A2R9AG39)
  N(6)-[(R)-dihydrolipoyl]-L-lysyl-[protein] + succinyl-CoA = N(6)-[(R)-S(8)-succinyldihydrolipoyl]-L-lysyl-[protein] + CoA [RHEA:15213]

Sub-pathway: succinate from succinyl-CoA (ligase route)
Step 1 of 1: succinate--CoA ligase (ADP-forming) (EC 6.2.1.5). Genes: SUCLA2 (A0A2R9BKF1)
  succinate + ATP + CoA = succinyl-CoA + ADP + phosphate [RHEA:17661]
Step 1 of 1: succinate--CoA ligase (ADP-forming) (EC 6.2.1.5); succinate--CoA ligase (GDP-forming) (EC 6.2.1.4). Genes: SUCLG1 (A0A2R9ABX6)
  succinate + ATP + CoA = succinyl-CoA + ADP + phosphate [RHEA:17661]
  GTP + succinate + CoA = succinyl-CoA + GDP + phosphate [RHEA:22120]
Step 1 of 1: succinate--CoA ligase (GDP-forming) (EC 6.2.1.4). Genes: ENSPPAG00000035499.1 (A0A2R9B5B0), SUCLG2 (A0A2R9B922), ENSPPAG00000038252.1 (A0A2R9BQ51)
  GTP + succinate + CoA = succinyl-CoA + GDP + phosphate [RHEA:22120]

Sub-pathway: fumarate from succinate (eukaryal route)
Step 1 of 1: succinate dehydrogenase (EC 1.3.5.1). Genes: ENSPPAG00000035300.1 (A0A2R9B625)
  a quinone + succinate = fumarate + a quinol [RHEA:40523]
Step 1 of 1: succinate dehydrogenase (EC 1.3.5.1). Genes: ENSPPAG00000036713.1 (A0A2R9BCD0)
  a quinone + succinate = fumarate + a quinol [RHEA:40523]
  (R)-malate + a quinone = enol-oxaloacetate + a quinol [RHEA:79827]
  (S)-malate + a quinone = enol-oxaloacetate + a quinol [RHEA:79831]
Step 1 of 1: succinate dehydrogenase (EC 1.3.5.1). Genes: ENSPPAG00000035300.1 (A0A2R9B4G9)
  a quinone + succinate = fumarate + a quinol [RHEA:40523]
  (R)-malate + a quinone = enol-oxaloacetate + a quinol [RHEA:79827]
  (S)-malate + a quinone = enol-oxaloacetate + a quinol [RHEA:79831]
  a ubiquinone + succinate = a ubiquinol + fumarate [RHEA:13713]
Step 1 of 1: succinate dehydrogenase (EC 1.3.5.1). Genes: ENSPPAG00000035300.1 (A0A2R9BBD4)
  a quinone + succinate = fumarate + a quinol [RHEA:40523]
  (S)-malate + a quinone = enol-oxaloacetate + a quinol [RHEA:79831]
  (R)-malate + a quinone = enol-oxaloacetate + a quinol [RHEA:79827]
  a ubiquinone + succinate = a ubiquinol + fumarate [RHEA:13713]
Step 1 of 1: succinate dehydrogenase (EC 1.3.5.1). Genes: ENSPPAG00000035300.1 (A0A2R9B4M9)
  (S)-malate + a quinone = enol-oxaloacetate + a quinol [RHEA:79831]
  (R)-malate + a quinone = enol-oxaloacetate + a quinol [RHEA:79827]
  a ubiquinone + succinate = a ubiquinol + fumarate [RHEA:13713]

Sub-pathway: (S)-malate from fumarate
Step 1 of 1: fumarate hydratase (EC 4.2.1.2). Genes: ENSPPAG00000029968.1 (A0A2R9A8K1)
  (S)-malate = fumarate + H2O [RHEA:12460]

Not placed at a step:
Other members. Genes: ENSPPAG00000028041.1 (A0A2R8ZXB2)

Pathway: tricarboxylic acid cycle (carbohydrate metabolism) in Pan paniscus.
